Pathway: Carbapenem biosynthesis - Streptantibioticus cattleyicolor NRRL 8057 = DSM 46488
KEGG pathway sct00332
Organism: Streptantibioticus cattleyicolor NRRL 8057 = DSM 46488 (Prokaryotes > Bacteria > Actinomycetota > Streptantibioticus)
Projected from a reference pathway through KEGG orthologs, so not all of it need apply to this organism.
Class: Metabolism > Biosynthesis of other secondary metabolites

[Reactions]
- (S)-1-Pyrroline-5-carboxylate + Malonyl-CoA => (2S,5S)-trans-Carboxymethylproline. Malonyl-CoA + (S)-1-Pyrroline-5-carboxylate + H2O <=> CoA + (2S,5S)-trans-Carboxymethylproline + CO2 (R10485, EC 2.3.1.226). Catalysed by carboxymethylproline synthase: thnE (SCAT_p0824).
- (2S,5S)-trans-Carboxymethylproline => (3S,5S)-Carbapenam-3-carboxylic acid. ATP + (2S,5S)-trans-Carboxymethylproline <=> AMP + Diphosphate + (3S,5S)-Carbapenam-3-carboxylic acid (R10556, EC 6.3.3.6). Catalysed by carbapenam-3-carboxylate synthase: thnM (SCAT_p0832).
- Pantetheine + (3S,5S)-Carbapenam-3-carboxylic acid => (2R,3R,5R)-2-(S-Pantetheinyl)-carbapenam-3-carboxylate. Pantetheine + (3S,5S)-Carbapenam-3-carboxylic acid + S-Adenosyl-L-methionine <=> (2R,3R,5S)-2-(S-Pantetheinyl)-carbapenam-3-carboxylate + 5'-Deoxyadenosine + L-Methionine (R13537, EC 4.4.1.44). Catalysed by 2-(S-pantetheinyl)-carbapenam-3-carboxylate synthase: thnL (SCAT_p0831).
- (2R,3R,5R)-2-(S-Pantetheinyl)-carbapenam-3-carboxylate => (2R,3R,5S,6R)-6-(Methyl)-2-(S-pantetheinyl)-carbapenam-3-carboxylate. (2R,3R,5R)-2-(S-Pantetheinyl)-carbapenam-3-carboxylate + 2 S-Adenosyl-L-methionine + Reduced acceptor <=> (2R,3R,5S,6R)-6-(Methyl)-2-(S-pantetheinyl)-carbapenam-3-carboxylate + S-Adenosyl-L-homocysteine + 5'-Deoxyadenosine + L-Methionine + Acceptor (R13357, EC 2.1.1.394). Catalysed by 2-(S-pantetheinyl)-carbapenam-3-carboxylate methyltransferase: thnK (SCAT_p0830).
- (2R,3R,5S,6R)-6-(Methyl)-2-(S-pantetheinyl)-carbapenam-3-carboxylate => (2R,3R,5S,6R)-6-(Ethyl)-2-(S-pantetheinyl)-carbapenam-3-carboxylate. (2R,3R,5S,6R)-6-(Methyl)-2-(S-pantetheinyl)-carbapenam-3-carboxylate + 2 S-Adenosyl-L-methionine + Reduced acceptor <=> (2R,3R,5S,6R)-6-(Ethyl)-2-(S-pantetheinyl)-carbapenam-3-carboxylate + S-Adenosyl-L-homocysteine + 5'-Deoxyadenosine + L-Methionine + Acceptor (R13358, EC 2.1.1.394). Catalysed by 2-(S-pantetheinyl)-carbapenam-3-carboxylate methyltransferase: thnK.
- (5R)-Carbapen-2-em-3-carboxylate + Pantetheine => 6-Desethyl-OA-6129 A. Pantetheine + (5R)-Carbapen-2-em-3-carboxylate + S-Adenosyl-L-methionine <=> 6-Desethyl-OA-6129 A + 5'-Deoxyadenosine + L-Methionine (R13538, EC 4.4.1.44). Catalysed by 2-(S-pantetheinyl)-carbapenam-3-carboxylate synthase: thnL.
- L-Glutamate => L-Glutamyl 5-phosphate. ATP + L-Glutamate <=> ADP + L-Glutamyl 5-phosphate (R00239, EC 2.7.2.11). Catalysed by glutamate 5-kinase: proB (SCAT_1631).
- L-Glutamyl 5-phosphate => L-Glutamate 5-semialdehyde. L-Glutamate 5-semialdehyde + Orthophosphate + NADP+ <=> L-Glutamyl 5-phosphate + NADPH + H+ (R03313, EC 1.2.1.41). Catalysed by glutamate-5-semialdehyde dehydrogenase: proA (SCAT_1629).
- N-Acetylthienamycin <=> Thienamycin. Acetyl-CoA + Thienamycin <=> CoA + N-Acetylthienamycin (R10745, EC 2.3.1.-). Catalysed by N-acetyltransferase: thnF (SCAT_p0825).
- CoA => Pantetheine 4'-phosphate. CoA + H2O <=> Pantetheine 4'-phosphate + Adenosine 3',5'-bisphosphate (R10747, EC 3.6.1.77). Catalysed by coenzyme A diphosphatase: thnR (SCAT_p0837).
- Pantetheine 4'-phosphate => Pantetheine. Pantetheine 4'-phosphate + H2O <=> Pantetheine + Orthophosphate (R10748, EC 3.1.3.110). Catalysed by 4'-phosphopantetheine phosphatase: thnH (SCAT_p0827).
- OA-6129 A => OA-6129 B2. OA-6129 A + 2-Oxoglutarate + Oxygen <=> OA-6129 B2 + Succinate + CO2 (R10735, EC 1.14.20.-). Catalysed by 2-oxoglutarate-dependent dioxygenase: thnQ (SCAT_p0836).
- OA-6129 C => Deacetylepithienamycin F. OA-6129 C + H2O <=> Deacetylepithienamycin F + Pantothenate (R10752, EC 3.5.1.-). Catalysed by putative pantetheine hydrolase: thnT (SCAT_p0839).
- Deacetylepithienamycin F => Epithienamycin F. Acetyl-CoA + Deacetylepithienamycin F <=> CoA + Epithienamycin F (R10746, EC 2.3.1.-). Catalysed by N-acetyltransferase: thnF.
- Epithienamycin F => Epithienamycin E. Epithienamycin F + 2-Oxoglutarate + Oxygen <=> Epithienamycin E + Succinate + CO2 + H2O (R10741, EC 1.14.20.-). Catalysed by 2-oxoglutarate-dependent dioxygenase: thnG (SCAT_p0826).
- Epithienamycin E => MM 4550. Epithienamycin E + 2-Oxoglutarate + Oxygen <=> MM 4550 + Succinate + CO2 (R10742, EC 1.14.20.-). Catalysed by 2-oxoglutarate-dependent dioxygenase: thnG.
- 2,3-Dihydrothienamycin => Thienamycin. 2,3-Dihydrothienamycin + 2-Oxoglutarate + Oxygen <=> Thienamycin + Succinate + CO2 + H2O (R10740, EC 1.14.20.-). Catalysed by 2-oxoglutarate-dependent dioxygenase: thnG.
- C23073 => 8-Dehydroxythienamycin. C23073 + H2O <=> 8-Dehydroxythienamycin + Pantothenate (R13547). Catalysed by putative pantetheine hydrolase: thnT.
- 8-Dehydroxythienamycin => PS-5. 8-Dehydroxythienamycin + Acetyl-CoA <=> PS-5 + CoA (R13548, EC 2.3.1.-). Catalysed by N-acetyltransferase: thnF.
- 8-Dehydroxythienamycin => Thienamycin. 8-Dehydroxythienamycin + 2-Oxoglutarate + Oxygen <=> Thienamycin + Succinate + CO2 (R13553, EC 1.14.20.-). Catalysed by 2-oxoglutarate-dependent dioxygenase: thnQ.
- L-Glutamate <=> L-Glutamate 5-semialdehyde (R13554). Catalysed by thienamycin biosynthesis protein ThnN: thnN (SCAT_p0833); thienamycin biosynthesis protein ThnO: thnO (SCAT_p0834).
